Organism: Bos taurus

Ligands in cell-cell communication lists:
- FN1 (Fibronectin): listed by ConnectomeDB2025; inferred from the human pair; PMID 7559467, 7626807
- MFGE8 (Lactadherin): listed by ConnectomeDB2025; inferred from the human pair; PMID 27092791
- NPNT: listed by ConnectomeDB2025; inferred from the human pair; PMID 11470831
- SPP1 (Osteopontin): listed by ConnectomeDB2025; inferred from the human pair; PMID 35414038
- TGFB1 (Transforming growth factor beta-1 proprotein): listed by ConnectomeDB2025; inferred from the human pair; PMID 12415008
- TGFB3: listed by ConnectomeDB2025; inferred from the human pair; PMID 12415008
- TNC: listed by ConnectomeDB2025; inferred from the human pair; PMID 7559467
- VTN: listed by ConnectomeDB2025; inferred from the human pair; PMID 7559467

Receptor: ITGA8